Organism: Tomitella fengzijianii. Proteins placed by automatic annotation (unreviewed entries).

Sub-pathway: spermidine from putrescine
Step 1 of 1: spermidine synthase (EC 2.5.1.16). Genes: speE (FO059_08345, A0A516X7Y6)
  S-adenosyl 3-(methylsulfanyl)propylamine + putrescine = S-methyl-5'-thioadenosine + spermidine + H(+) [RHEA:12721]

Pathway: spermidine biosynthesis (amine and polyamine biosynthesis) in Tomitella fengzijianii.
